AGORA2 Acinetobacter junii CIP 64 5: Pyrimidine synthesis
Organism: Acinetobacter junii CIP 64 5
9 reactions and 19 genes.

1. Carbamoyl-Phosphate Synthase (Glutamine-Hydrolysing) (CBPS), EC 6.3.5.5
   2 ATP + L-glutamine + Water + Bicarbonate => 2 ADP + Carbamoyl phosphate + L-glutamate + 2 proton + hydrogenphosphate  (cytosol)
   Genes: 1217664.3.2097_4.peg or 1217664.3.2098_1.peg
   Rhea 18636; KEGG R00575; MetaNetX MNXR96485

2. aspartate carbamoyltransferase (ASPCT), EC 2.1.3.2
   L-aspartate + Carbamoyl phosphate => N-Carbamoyl-L-aspartate + proton + hydrogenphosphate  (cytosol)
   Genes: 1217664.3.3011_5.peg
   Rhea 20016; KEGG R01397; MetaNetX MNXR96080

3. Dihydroorotase (DHORTS), EC 3.5.2.3
   (S)-dihydroorotate + Water <=> N-Carbamoyl-L-aspartate + proton  (cytosol)
   Genes: 1217664.3.1879_6.peg or 1217664.3.3012_6.peg or 1217664.3.351_6.peg
   Rhea 24299; KEGG R01993; MetaNetX MNXR97428

4. CTP Synthase (Glutamine) (CTPS2), EC 6.3.4.2
   ATP + L-glutamine + Water + UTP => ADP + CTP + L-glutamate + 2 proton + hydrogenphosphate  (cytosol)
   Genes: 1217664.3.1422_19.peg
   Rhea 26429; KEGG R00573; MetaNetX MNXR96945

5. dihydoorotic acid dehydrogenase (quinone8) (DHORD2), EC 1.3.5.2
   (S)-dihydroorotate + Ubiquinone-8 => Orotate + Ubiquinol-8  (cytosol)
   Genes: 1217664.3.1690_7.peg
   MetaNetX MNXR68704

6. Orotidine-5-phosphate pyrophosphate phosphoribosyltransferase (OROTPT), EC 2.4.2.10
   Orotate + 5-Phospho-alpha-D-ribose 1-diphosphate => Orotidine 5-phosphate + Diphosphate  (cytosol)
   Genes: 1217664.3.2790_13.peg
   MetaNetX MNXR69599

7. Orotidine-5-Phosphate Decarboxylase (OMPDC), EC 4.1.1.23
   proton + Orotidine 5-phosphate => Carbon dioxide + UMP  (cytosol)
   Genes: 1217664.3.1487_14.peg
   Rhea 11599; KEGG R00965; MetaNetX MNXR102190

8. dihydroorotic acid (menaquinone-8) (DHORD5), EC 1.3.5.2
   (S)-dihydroorotate + Menaquinone 8 => Menaquinol 8 + Orotate  (cytosol)
   Genes: 1217664.3.1690_7.peg
   MetaNetX MNXR26702

9. yUMP synthetase (YUMPS), EC 4.2.1.70
   alpha-D-Ribose 5-phosphate + uracil <=> Water + Pseudouridine 5-phosphate  (cytosol)
   Genes: (F948_RS12825 and (F948_RS01275 or F948_RS09885)) or (F948_RS03840 and unknown gene and F948_RS08920 and F948_RS01150 and (F948_RS09795 or F948_RS15400) and F948_RS03670)
   MetaNetX MNXR70083